Pathway: Glycine, serine and threonine metabolism - Pendulispora brunnea
KEGG pathway pbru00260
Organism: Pendulispora brunnea (Prokaryotes > Bacteria > Myxococcota > Pendulispora)
Genes are placed on KEGG's reference pathway by orthology. The organism may not use every step.
Only part of this genome's gene assignments is listed here.
Class: Metabolism > Amino acid metabolism

[Glycine cleavage system (module M00621, partly present)]
Step 1: Glycine + Lipoylprotein <=> [Protein]-S8-aminomethyldihydrolipoyllysine + CO2 (R03425, EC 1.4.4.2). Catalysed by glycine cleavage system P protein (glycine dehydrogenase): gcvP (LZC95_06995).
Step 2: [Protein]-S8-aminomethyldihydrolipoyllysine + Tetrahydrofolate => Dihydrolipoylprotein + 5,10-Methylenetetrahydrofolate + Ammonia. Reaction R04125.
Step 3: Dihydrolipoylprotein => Lipoylprotein. Dihydrolipoylprotein + NAD+ <=> Lipoylprotein + NADH + H+ (R03815, EC 1.8.1.4). Catalysed by dihydrolipoyl dehydrogenase: lpdA (LZC95_24655).
Step 4: From the substrate of step 2: Glycine + Tetrahydrofolate => Ammonia + 5,10-Methylenetetrahydrofolate. Glycine + Tetrahydrofolate + NAD+ <=> 5,10-Methylenetetrahydrofolate + Ammonia + CO2 + NADH + H+ (R01221, EC 1.4.1.27). Catalysed by glycine cleavage system P protein (glycine dehydrogenase): gcvP; dihydrolipoyl dehydrogenase: lpdA; glycine cleavage system H protein: gcvH (LZC95_07015).

[Further reactions]
- L-Aspartate 4-semialdehyde => L-2,4-Diaminobutanoate. L-Glutamate + L-Aspartate 4-semialdehyde <=> 2-Oxoglutarate + L-2,4-Diaminobutanoate (R06977, EC 2.6.1.76). Catalysed by diaminobutyrate-2-oxoglutarate transaminase: LZC95_34470, ectB (LZC95_50795).
- Glycine <=> L-Serine. 5,10-Methylenetetrahydrofolate + Glycine + H2O <=> Tetrahydrofolate + L-Serine (R00945, EC 2.1.2.1). Catalysed by glycine hydroxymethyltransferase: LZC95_27080.
- 3-Phosphonooxypyruvate <=> O-Phospho-L-serine. O-Phospho-L-serine + 2-Oxoglutarate <=> 3-Phosphonooxypyruvate + L-Glutamate (R04173, EC 2.6.1.52). Catalysed by phosphoserine aminotransferase: serC (LZC95_11075).
- Glycine => 5-Aminolevulinate. Succinyl-CoA + Glycine <=> 5-Aminolevulinate + CoA + CO2 (R00830, EC 2.3.1.37). Catalysed by 5-aminolevulinate synthase: hemA (LZC95_19245).
- L-Serine => Phosphatidylserine. CDP-diacylglycerol + L-Serine <=> CMP + Phosphatidylserine (R01800, EC 2.7.8.8). Catalysed by CDP-diacylglycerol---serine O-phosphatidyltransferase: pssA (LZC95_41035).
- L-Serine => L-Tryptophan. L-Serine + Indoleglycerol phosphate <=> L-Tryptophan + D-Glyceraldehyde 3-phosphate + H2O (R02722, EC 4.2.1.20). Catalysed by tryptophan synthase alpha chain: trpA (LZC95_04935).
- 2-Phospho-D-glycerate <=> 3-Phospho-D-glycerate (R01518, EC 5.4.2.12). Catalysed by 2,3-bisphosphoglycerate-independent phosphoglycerate mutase: gpmI (LZC95_45420).
